L-histidine biosynthesis in Candidatus Enterococcus testudinis

Class: Amino-acid biosynthesis. Proteins placed by automatic annotation (unreviewed entries).

Sub-pathway: L-histidine from 5-phospho-alpha-D-ribose 1-diphosphate
Step 1 of 9: ATP phosphoribosyltransferase (EC 2.4.2.17). Genes: hisG (A5886_001240, A0A242A6C4)
  1-(5-phospho-beta-D-ribosyl)-ATP + diphosphate = 5-phospho-alpha-D-ribose 1-diphosphate + ATP [RHEA:18473]
Step 3 of 9: phosphoribosyl-AMP cyclohydrolase (EC 3.5.4.19); phosphoribosyl-ATP diphosphatase (EC 3.6.1.31). Genes: hisI (A5886_001247, A0A242A5K0)
  1-(5-phospho-beta-D-ribosyl)-5'-AMP + H2O = 1-(5-phospho-beta-D-ribosyl)-5-[(5-phospho-beta-D-ribosylamino)methylideneamino]imidazole-4-carboxamide [RHEA:20049]
  1-(5-phospho-beta-D-ribosyl)-ATP + H2O = 1-(5-phospho-beta-D-ribosyl)-5'-AMP + diphosphate + H(+) [RHEA:22828]
Step 4 of 9: 1-(5-phosphoribosyl)-5-[(5-phosphoribosylamino)methylideneamino]imidazole-4-carboxamide isomerase (EC 5.3.1.16). Genes: hisA (A5886_001245, A0A242A553)
  1-(5-phospho-beta-D-ribosyl)-5-[(5-phospho-beta-D-ribosylamino)methylideneamino]imidazole-4-carboxamide = 5-[(5-phospho-1-deoxy-D-ribulos-1-ylimino)methylamino]-1-(5-phospho-beta-D-ribosyl)imidazole-4-carboxamide [RHEA:15469]
Step 5 of 9: imidazole glycerol-phosphate synthase (EC 4.3.2.10). Genes: hisF (A5886_001246, A0A242A5H7)
  5-[(5-phospho-1-deoxy-D-ribulos-1-ylimino)methylamino]-1-(5-phospho-beta-D-ribosyl)imidazole-4-carboxamide + L-glutamine = D-erythro-1-(imidazol-4-yl)glycerol 3-phosphate + 5-amino-1-(5-phospho-beta-D-ribosyl)imidazole-4-carboxamide + L-glutamate + H(+) [RHEA:24793]
Step 5 of 9: imidazole glycerol-phosphate synthase (EC 4.3.2.10); glutaminase (EC 3.5.1.2). Genes: hisH (A5886_001244, A0A242A552)
  5-[(5-phospho-1-deoxy-D-ribulos-1-ylimino)methylamino]-1-(5-phospho-beta-D-ribosyl)imidazole-4-carboxamide + L-glutamine = D-erythro-1-(imidazol-4-yl)glycerol 3-phosphate + 5-amino-1-(5-phospho-beta-D-ribosyl)imidazole-4-carboxamide + L-glutamate + H(+) [RHEA:24793]
  L-glutamine + H2O = L-glutamate + NH4(+) [RHEA:15889]
Step 6 of 9: imidazoleglycerol-phosphate dehydratase (EC 4.2.1.19). Genes: hisB (A5886_001243, A0A242A551)
  D-erythro-1-(imidazol-4-yl)glycerol 3-phosphate = 3-(imidazol-4-yl)-2-oxopropyl phosphate + H2O [RHEA:11040]
Step 7 of 9: histidinol-phosphate transaminase (EC 2.6.1.9). Genes: hisC (A5886_001242, A0A242A555)
  L-histidinol phosphate + 2-oxoglutarate = 3-(imidazol-4-yl)-2-oxopropyl phosphate + L-glutamate [RHEA:23744]
Step 8 of 9: histidinol-phosphatase (EC 3.1.3.15). Genes: A5886_002452 (A0A242A8S6), A5886_002681 (A0A242AA32)
  L-histidinol phosphate + H2O = L-histidinol + phosphate [RHEA:14465]
Step 9 of 9: histidinol dehydrogenase (EC 1.1.1.23). Genes: hisD (A5886_001241, A0A242A565)
  L-histidinol + 2 NAD(+) + H2O = L-histidine + 2 NADH + 3 H(+) [RHEA:20641]
